Organism: Moorena producens 3L. Proteins placed by automatic annotation (unreviewed entries).

Other members. Genes: LYNGBM3L_19270 (F4XSQ2)

Pathway: L-ascorbate biosynthesis (cofactor biosynthesis) in Moorena producens 3L.
